Nucleotides and nucleic acids in Desulfoluna spongiiphila AA1
Subsystem of EMBL GEMs Desulfoluna spongiiphila AA1, a genome-scale metabolic model of Desulfoluna spongiiphila AA1. It holds 3 reactions and 1 gene.
The model file names no subsystems; reactions are grouped by the subsystem or pathway that their identifiers have in BiGG, VMH, KEGG or MetaCyc, so a group may be only a fragment of its pathway.

- ATP + Deoxycytidine => ADP + DCMP + H+ in the cytosol. Deoxycytidine kinase (EC 2.7.1.145, 2.7.1.213, 2.7.1.74), no gene assigned.
- DTTP + NAD+ => DTDP + H+ + NADP+ in the cytosol. NAD kinase  dTTP (EC 2.7.1.23), no gene assigned.
- ATP + 2-(Formamido)-N1-(5-phospho-D-ribosyl)acetamidine => ADP + 5-amino-1-(5-phospho-D-ribosyl)imidazole + H+ + Phosphate in the cytosol. Phosphoribosylaminoimidazole synthetase (EC 6.3.3.1), encoded by WP_092207665.1.